One subsystem of EMBL GEMs Afipia clevelandensis ATCC 49720, a genome-scale metabolic model of Afipia clevelandensis ATCC 49720: 5 reactions and 4 genes.
The model file names no subsystems; reactions are grouped by the subsystem or pathway that their identifiers have in BiGG, VMH, KEGG or MetaCyc, so a group may be only a fragment of its pathway.

1. 3-hydroxyacyl-CoA dehydratase (3-hydroxyisobutyryl-CoA) (mitochondria), EC 4.2.1.17
   H2O + 2-Methylprop-2-enoyl-CoA → (S)-3-Hydroxyisobutyryl-CoA  (cytosol)

2. 2 Methylprop 2 enoyl CoA  2 Methylbut 2 enoyl CoA, EC 4.2.1.17
   H2O + Trans-2-Methylbut-2-enoyl-CoA ⇌ (S)-3-Hydroxy-2-methylbutyryl-CoA  (cytosol)
   Genes: WP_002711315.1 or WP_002715018.1

3. 3 hydroxyacyl CoA dehydrogenase  2 Methylacetoacetyl CoA, EC 1.1.1.35
   NAD+ + (S)-3-Hydroxy-2-methylbutyryl-CoA ⇌ H+ + NADH + 2-Methyl-3-acetoacetyl-CoA  (cytosol)

4. 2-Methylacetyl-CoA thiolase, EC 2.3.1.9
   CoA + 2-Methyl-3-acetoacetyl-CoA → Acetyl-CoA + Propanoyl-CoA  (cytosol)
   Genes: WP_002713685.1 or WP_002714356.1

5. 2-oxoisovalerate dehydrogenase (acylating; 3-methyl-2-oxopentanoate), EC 1.2.1.25
   (S)-3-Methyl-2-oxopentanoate + CoA + NAD+ → CO2 + NADH + 2-Methylbutanoyl-CoA  (cytosol)

Genes: WP_002711315.1, WP_002715018.1, WP_002713685.1, WP_002714356.1

Subsystem: Valine, leucine and isoleucine degradation